Lipopolysaccharide biosynthesis in Mesorhizobium kowhaii

Class: Bacterial outer membrane biogenesis. Proteins placed by automatic annotation (unreviewed entries).

Member: 3-deoxy-8-phosphooctulonate synthase (EC 2.5.1.55). Genes: kdsA (B5V02_37455, A0A2W7BSA8)
  D-arabinose 5-phosphate + phosphoenolpyruvate + H2O = 3-deoxy-alpha-D-manno-2-octulosonate-8-phosphate + phosphate [RHEA:14053]
